Roseitalea-porphyridii (paromita98/RECONSTRUCTION-OF-GENOME-SCALE-METABOLIC-MODEL): L-homophenylalanine biosynthesis
Organism: Roseitalea porphyridii
3 reactions and 3 genes.

- Pyruvate + L-Phenylalanine ⇌ L-Alanine + Phenylpyruvate in the cytosol. L-phenylalanine:pyruvate aminotransferase (EC 2.6.1.58), no gene assigned.
- Pyruvate + L-Tyrosine ⇌ L-Alanine + p-hydroxyphenylpyruvate in the cytosol. L-tyrosine:pyruvate aminotransferase (EC 2.6.1.58), no gene assigned.
- 2-Oxoglutarate + L-Phenylalanine ⇌ L-Glutamate + Phenylpyruvate in the cytosol. L-Phenylalanine:2-oxoglutarate aminotransferase (EC 2.6.1.1, 2.6.1.57, 2.6.1.27), encoded by NZ_CP036532_1_2003136_2001997 or NZ_CP036532_1_2778055_2776880 or NZ_CP036532_1_3059299_3058163.

Genes: NZ_CP036532_1_2003136_2001997, NZ_CP036532_1_2778055_2776880, NZ_CP036532_1_3059299_3058163